Organism: Polyangium spumosum. Proteins placed by automatic annotation (unreviewed entries).

Member: phosphatidylglycerol--prolipoprotein diacylglyceryl transferase (EC 2.5.1.145). Genes: lgt (GF068_01175, A0A6N7PEQ3), lgt (GF068_37580, A0A6N7Q1K5)
  L-cysteinyl-[prolipoprotein] + a 1,2-diacyl-sn-glycero-3-phospho-(1'-sn-glycerol) = an S-1,2-diacyl-sn-glyceryl-L-cysteinyl-[prolipoprotein] + sn-glycerol 1-phosphate + H(+) [RHEA:56712]

Pathway: lipoprotein biosynthesis (diacylglyceryl transfer) (protein modification) in Polyangium spumosum.
